L-methionine biosynthesis via de novo pathway in Micromonospora humi

Class: Amino-acid biosynthesis. Proteins placed by automatic annotation (unreviewed entries).

Sub-pathway: L-homoserine from L-aspartate
Step 1 of 3: aspartate kinase (EC 2.7.2.4). Genes: GA0070213_11699 (A0A1C5K0J5)
  L-aspartate + ATP = 4-phospho-L-aspartate + ADP [RHEA:23776]
Step 2 of 3: aspartate-semialdehyde dehydrogenase (EC 1.2.1.11). Genes: GA0070213_11492 (A0A1C5JUZ7), asd (GA0070213_11698, A0A1C5K0J6)
  L-aspartate 4-semialdehyde + phosphate + NADP(+) = 4-phospho-L-aspartate + NADPH + H(+) [RHEA:24284]
Step 3 of 3: homoserine dehydrogenase (EC 1.1.1.3). Genes: GA0070213_113169 (A0A1C5JT34)
  L-homoserine + NAD(+) = L-aspartate 4-semialdehyde + NADH + H(+) [RHEA:15757]
  L-homoserine + NADP(+) = L-aspartate 4-semialdehyde + NADPH + H(+) [RHEA:15761]

Sub-pathway: L-methionine from L-homocysteine (MetH route)
Step 1 of 1: methionine synthase (EC 2.1.1.13). Genes: GA0070213_102482 (A0A1C5HA61)
  (6S)-5-methyl-5,6,7,8-tetrahydrofolate + L-homocysteine = (6S)-5,6,7,8-tetrahydrofolate + L-methionine [RHEA:11172]
